Erythritol degradation in Bradyrhizobium rifense

Class: Carbohydrate metabolism. Proteins placed by automatic annotation (unreviewed entries).

Member: L-erythrulose-1-phosphate isomerase (EC 5.3.1.33). Genes: tpiA (FXB40_29010, A0A5D3KJ29)
  L-erythrulose 1-phosphate = D-erythrulose 4-phosphate [RHEA:49588]
